Organism: Aquilegia oxysepala
Source: MapMan bin assignment (PLAZA 5.0)

Pyrroline-5-carboxylate synthetase (4):
Aqoxy1G00830, Aqoxy2G02350, Aqoxy4G01210, Aqoxy7G01020

Pyrroline-5-carboxylate reductase (3):
Aqoxy2G00325, Aqoxy2G03781, Aqoxy3G03819

MapMan bin: Amino acid metabolism > biosynthesis > glutamate family > glutamate-derived amino acids > proline > main pathway
Identifier: 4.1.1.1.4.1
Parent bin: Amino acid metabolism > biosynthesis > glutamate family > glutamate-derived amino acids > proline
Child terms with annotated genes: Amino acid metabolism > biosynthesis > glutamate family > glutamate-derived amino acids > proline > main pathway > pyrroline-5-carboxylate synthetase (4); Amino acid metabolism > biosynthesis > glutamate family > glutamate-derived amino acids > proline > main pathway > pyrroline-5-carboxylate reductase (3)
